Exchange and demand reactions in Saccharospirillum impatiens DSM 12546
Subsystem of EMBL GEMs Saccharospirillum impatiens DSM 12546, a genome-scale metabolic model of Saccharospirillum impatiens DSM 12546. It holds 174 reactions.

Boundary reactions, extracellular space, both ways: D-Glucose; H2O; 1,4-alpha-D-glucan; 2',3'-Cyclic AMP; 2',3'-Cyclic CMP; 2',3'-Cyclic GMP; 2',3'-Cyclic UMP; H+; Bicarbonate; 2-Phosphoglycolate; 3,4-Dihydroxybenzoate; 3,4-Dihydroxy-trans-cinnamate; L-Leucine; 3-Methylbutanoic acid; 4-Hydroxybenzoate; L-Alanine; Chloride; Dextrin; L-Arabinose; 4-Aminobutanoate; Acetaldehyde; N-Acetyl-D-galactosamine 1-phosphate; N-Acetyl-D-glucosamine 1-phosphate; Acetate; Choline; Phosphate; Inosine; Ammonium; Adenine; L-Malate; L-Asparagine; D-Alanine; L-Glutamine; Glycine; L-Serine; L-Threonine; L-Arginine; AMP; Maltose; Maltotriose; N-Acetyl-D-glucosamine(anhydrous)N-Acetylmuramic acid; D Arabinose; Fe3+; L-Lysine; Ornithine; Potassium; L-Proline; Methanol; Butanesulfonate; Butyrate (n-C4:0); Benzaldehyde; Benzoate; Calcium; Choline sulfate; Citrate; Magnesium; Mn2+; Co2+; Zinc; Succinate; Formate; Cold adapted KDO(2)-lipid (A); Oxalate; CMP; CO2; Coniferol; Cu2+; Cu+; O2; L-Glutamate; Cytidine; Diacetyl; Deoxyinosine; DAMP; Decanoate (n-C10:0); DCMP; Deoxycytidine; 2-Dehydro-3-deoxy-D-gluconate; DGMP; DIMP; D-Lactate; Dimethyl sulfide; Dimethyl sulfoxide; Deoxyribose; DTMP; DUMP; 1-deoxy-D-xylulose; Ethanolamine; Ethanol; H2; Fe2+; Formamide; D-Fructose; D-Glucose 1-phosphate; Sn-Glycero-3-phosphocholine; Sn-Glycero-3-phosphoethanolamine; Sn-Glycero-3-phospho-1-inositol; Glycerophosphoserine; D-Galactose; D-Glucuronate 1-phosphate; D-Glucuronate; Beta-1,3/1,4-glucan (Barley, n=6, Glc beta1->3,4 Glc); Beta-1,3/1,4-glucan (Barley, n=4, Glc beta1->3,4 Glc); Glycerol 3-phosphate; Glycine betaine; Glycerol; GMP; Guanosine; Guanine; Hydrogen sulfide; L-Histidine; 4-Hydroxyphenylacetate; Hypoxanthine; Hexanoate (n-C6:0); Taurine; Isobutyrate; L-Isoleucine; IMP; KDO(2)-lipid IV(A); Lactose; KDO(2)-lipid (A); L-Lactate; Laminaribiose; Maltoheptaose; Maltohexaose; Maltopentaose; Maltotetraose; Mannotetraose; Melibiose; L-Methionine; Molybdate; Undecaprenyl diphosphate; Methanesulfonate; NMN; Nitrite; Nitrate; Octanoate (n-C8:0); Propionate (n-C3:0); Phenylpropanoate; L-Prolinylglycine; Putrescine; Pyruvate; UDPglucose; Sulfate; L-Valine; Raffinose; Spermidine; UDPgalactose; D-Ribose; Salmochelin-S4-Fe-III.
Boundary reactions, extracellular space, both ways: Salmochelin-S4; Sulfur; Sucrose; Trans 4 Hydroxycinnamate; Toluene; Trehalose; Thiosulfate; UDP-N-acetyl-D-glucosamine; Undecaprenyl phosphate; UDP-N-acetyl-D-galactosamine; UDP-D-glucuronate; Xanthosine 5'-phosphate; Xanthosine; Xylotriose; D-Xylose; Xylobiose.
Boundary reactions, cytosol, leaves the system: 2-Octaprenyl-6-hydroxyphenol; P-Cresol; 5'-deoxyribose; Aminoacetaldehyde; Bis-molybdopterin guanine dinucleotide; Heme O; Lipoate (protein bound); Siroheme.